Chlorocyclohexane and chlorobenzene degradation - Hypericibacter terrae
KEGG pathway htq00361
Organism: Hypericibacter terrae (Prokaryotes > Bacteria > Alphaproteobacteria > Hypericibacter)
Genes are placed on KEGG's reference pathway by orthology. The organism may not use every step.
Class: Metabolism > Xenobiotics biodegradation and metabolism

Reactions
- 2,5-Dichloro-carboxymethylenebut-2-en-4-olide => 2,5-Dichloro-4-oxohex-2-enedioate. 2,5-Dichloro-carboxymethylenebut-2-en-4-olide + H2O <=> 2,5-Dichloro-4-oxohex-2-enedioate (R06835, EC 3.1.1.45). Catalysed by carboxymethylenebutenolidase: FRZ44_28890, FRZ44_36390, FRZ44_19600.
- Chloroacetic acid => Glycolate. Chloroacetic acid + H2O <=> Glycolate + Hydrochloric acid (R05287, EC 3.8.1.2, 3.8.1.3). Catalysed by 2-haloacid dehalogenase: dehII (FRZ44_46700), FRZ44_20130; haloacetate dehalogenase: FRZ44_39680.
- cis-2-Chloro-4-carboxymethylenebut-2-en-1,4-olide => 2-Chloromaleylacetate. cis-2-Chloro-4-carboxymethylenebut-2-en-1,4-olide + H2O <=> 2-Chloromaleylacetate (R05511, EC 3.1.1.45). Catalysed by carboxymethylenebutenolidase: FRZ44_28890, FRZ44_36390, FRZ44_19600.
- trans-4-Carboxymethylenebut-2-en-4-olide => 2-Maleylacetate. trans-4-Carboxymethylenebut-2-en-4-olide + H2O <=> 2-Maleylacetate (R06838, EC 3.1.1.45). Catalysed by carboxymethylenebutenolidase: FRZ44_28890, FRZ44_36390, FRZ44_19600.
- 2,4-Dichlorophenoxyacetate => 2,4-Dichlorophenol. 2,4-Dichlorophenoxyacetate + 2-Oxoglutarate + Oxygen <=> 2,4-Dichlorophenol + Glyoxylate + Succinate + CO2 (R05419, EC 1.14.11.-). Catalysed by 2,4-dichlorophenoxyacetate dioxygenase: tfdA (FRZ44_43050).
- 4-Chlorophenoxyacetate => 4-Chlorophenol. 4-Chlorophenoxyacetate + 2-Oxoglutarate + Oxygen <=> 4-Chlorophenol + Glyoxylate + Succinate + CO2 (R05493, EC 1.14.11.-). Catalysed by 2,4-dichlorophenoxyacetate dioxygenase: tfdA.
- cis-4-Carboxymethylenebut-2-en-4-olide => 2-Maleylacetate. cis-4-Carboxymethylenebut-2-en-4-olide + H2O <=> 2-Maleylacetate (R03893, EC 3.1.1.45). Catalysed by carboxymethylenebutenolidase: FRZ44_28890, FRZ44_36390, FRZ44_19600.
- Protoanemonin => cis-Acetylacrylate. Protoanemonin + H2O <=> cis-Acetylacrylate (R05510, EC 3.1.1.45). Catalysed by carboxymethylenebutenolidase: FRZ44_28890, FRZ44_36390, FRZ44_19600.
- 2,3,5-Trichlorodienelactone => 2,3,5-Trichloromaleylacetate. 2,3,5-Trichlorodienelactone + H2O <=> 2,3,5-Trichloromaleylacetate (R09136, EC 3.1.1.45). Catalysed by carboxymethylenebutenolidase: FRZ44_28890, FRZ44_36390, FRZ44_19600.
